Organism: Cucumis sativus L.
Source: MapMan bin assignment (PLAZA 5.0)

Genes assigned to this bin (1):
- CsaV3_7G023050

MapMan bin: Nucleotide metabolism > purines > GMP biosynthesis > IMP dehydrogenase (IMPDH)
Identifier: 6.1.2.2
Parent bin: Nucleotide metabolism > purines > GMP biosynthesis
